MapMan bin: RNA processing > RNA 3'-end processing > mRNA polyadenylation > Cleavage and Polyadenylation Specificity Factor (CPSF) complex > phosphatase component Ssu72
Species: Oryza sativa Kitaake
Database: MapMan bin assignment (PLAZA 5.0)
Identifier: 16.3.1.2.10
Parent bin: RNA processing > RNA 3'-end processing > mRNA polyadenylation > Cleavage and Polyadenylation Specificity Factor (CPSF) complex

Genes assigned to this bin (1):
- OsKitaake12g049600
